EMBL GEMs Marinomonas fungiae JCM 18476: Aromatic Acid Breakdown
Organism: Marinomonas fungiae JCM 18476
3 reactions and 3 genes.
The model file names no subsystems; reactions are grouped by the subsystem or pathway that their identifiers have in BiGG, VMH, KEGG or MetaCyc, so a group may be only a fragment of its pathway.

1. HPA permease (3HOXPACt2pp)
   H+ [periplasm] + 3 Hydroxyphenylacetic acid [periplasm] => H+ [cytosol] + 3 Hydroxyphenylacetic acid [cytosol]
   Genes: WP_055463223.1

2. HPA monooxygenase (3HPAOX), EC 1.14.14.9
   H+ + NADH + O2 + 3 Hydroxyphenylacetic acid => H2O + NAD+ + 3-4-Dihydroxyphenylacetate  (cytosol)

3. Phenylacetic acid transport via outer membrane porin (PACt1)
   Phenylacetic acid [extracellular space] <=> Phenylacetic acid [periplasm]
   Genes: WP_055462032.1 or WP_055462598.1

Genes: WP_055463223.1, WP_055462032.1, WP_055462598.1